Organism: Chlorobium ferrooxidans DSM 13031. Proteins placed by automatic annotation (unreviewed entries).

Sub-pathway: 5-phospho-alpha-D-ribose 1-diphosphate from D-ribose 5-phosphate (route I)
Step 1 of 1: ribose-phosphate diphosphokinase (EC 2.7.6.1). Genes: prs (CferDRAFT_0957, Q0YRM8)
  D-ribose 5-phosphate + ATP = 5-phospho-alpha-D-ribose 1-diphosphate + AMP + H(+) [RHEA:15609]

Pathway: 5-phospho-alpha-D-ribose 1-diphosphate biosynthesis (metabolic intermediate biosynthesis) in Chlorobium ferrooxidans DSM 13031.
